Organism: Medicago truncatula
Source: MapMan bin assignment (PLAZA 5.0)

Platform subcomplex (3):
Medtr4g090990, Medtr5g082890, Medtr5g091020

Arc lamp subcomplex (6):
Medtr1g103750, Medtr2g019850, Medtr6g016680, Medtr7g019230, Medtr8g021140, Medtr8g058380

Catalytic core subcomplex (7):
Medtr4g007410, Medtr8g077200, Medtr7g005900, Medtr4g082265, Medtr7g022050, Medtr7g021880, Medtr4g082150

MapMan bin: Cell cycle organisation > mitosis and meiosis > metaphase to anaphase transition > Anaphase-Promoting Complex/Cyclosome (APC/C)-dependent ubiquitination > APC/C E3 ubiquitin protein ligase complex
Identifier: 13.3.3.1.1
Parent bin: Cell cycle organisation > mitosis and meiosis > metaphase to anaphase transition > Anaphase-Promoting Complex/Cyclosome (APC/C)-dependent ubiquitination
Child terms with annotated genes: Cell cycle organisation > mitosis and meiosis > metaphase to anaphase transition > Anaphase-Promoting Complex/Cyclosome (APC/C)-dependent ubiquitination > APC/C E3 ubiquitin protein ligase complex > platform subcomplex (3); Cell cycle organisation > mitosis and meiosis > metaphase to anaphase transition > Anaphase-Promoting Complex/Cyclosome (APC/C)-dependent ubiquitination > APC/C E3 ubiquitin protein ligase complex > arc lamp subcomplex (6); Cell cycle organisation > mitosis and meiosis > metaphase to anaphase transition > Anaphase-Promoting Complex/Cyclosome (APC/C)-dependent ubiquitination > APC/C E3 ubiquitin protein ligase complex > catalytic core subcomplex (7)
